Pathway: Bacterial chemotaxis - Comamonas testosteroni TK102
KEGG pathway ctes02030
Organism: Comamonas testosteroni TK102 (Prokaryotes > Bacteria > Betaproteobacteria > Comamonas)
Projected from a reference pathway through KEGG orthologs, so not all of it need apply to this organism.
Only part of this genome's gene assignments is listed here.
Class: Cellular Processes > Cell motility

Chemotaxis is the process by which cells sense chemical gradients in their environment and then move towards more favorable conditions. In chemotaxis, events at the receptors control autophosphorylation of the CheA histidine kinase, and the phosphohistidine is the substrate for the response regulator CheY, which catalyzes the transfer of the phosphoryl group to a conserved aspartate. The resulting CheY-P can interact with the switch mechanism in the motor. This interaction causes a change in behavior, such as in direction or speed of rotation of flagella.

## Interactions and regulation (reference wiring, genes placed by orthology)
- O987_02475 [cheA] activates O987_02495 [cheB] by phosphorylation.
- O987_02495 [cheB] activates and inhibits O987_00145 [mcp]/O987_17510 [mcp]/O987_18420 [mcp] by demethylation.
- O987_00145 [mcp]/O987_17510 [mcp]/O987_18420 [mcp] activates the complex of O987_02480 [cheW] + O987_02475 [cheA].
- O987_02490 [cheD] activates O987_00145 [mcp]/O987_17510 [mcp]/O987_18420 [mcp].
- O987_02485 [cheR] activates and inhibits O987_00145 [mcp]/O987_17510 [mcp]/O987_18420 [mcp] by methylation.
- The complex of O987_02430 [fliN] + fliM + fliG acts indirectly on the complex of O987_02365 [motA] + O987_02370 [motB].

## Genes
- O987_02485: chemotaxis protein methyltransferase CheR [K00575; EC 2.1.1.80]
- fliG (O987_02395): flagellar motor switch protein FliG [K02410]
- fliM (O987_02425): flagellar motor switch protein FliM [K02416]
- O987_02430: flagellar motor switch protein FliN [K02417]
- O987_02365: chemotaxis protein MotA [K02556]
- O987_02370: chemotaxis protein MotB [K02557]
- O987_00145: chemotaxis protein [K03406]
- O987_17510: chemotaxis protein [K03406]
- O987_18420: methyl-accepting chemotaxis protein [K03406]
- O987_02475: chemotaxis protein CheA [K03407; EC 2.7.13.3]
- O987_02480: purine-binding chemotaxis protein CheW [K03408]
- O987_02490: chemotaxis protein CheD [K03411; EC 3.5.1.44]
- O987_02495: two-component system, chemotaxis family, protein-glutamate methylesterase/glutaminase [K03412; EC 3.1.1.61, 3.5.1.44]
- O987_02380: chemotaxis protein CheZ [K03414]
